A KEGG organism pathway
Organism: Staphylococcus lugdunensis HKU09-01 (Prokaryotes > Bacteria > Bacilli > Staphylococcus)
Projected from a reference pathway through KEGG orthologs, so not all of it need apply to this organism.

Reaction sequence 1:
(1) Pyruvate + Thiamin diphosphate => 2-(alpha-Hydroxyethyl)thiamine diphosphate. Pyruvate + Thiamin diphosphate <=> 2-(alpha-Hydroxyethyl)thiamine diphosphate + CO2 (R00014, EC 1.2.4.1). Catalysed by pyruvate dehydrogenase E1 component subunit alpha: SLGD_01782; pyruvate dehydrogenase E1 component subunit beta: SLGD_01781.
(2) 2-(alpha-Hydroxyethyl)thiamine diphosphate + Enzyme N6-(lipoyl)lysine <=> [Dihydrolipoyllysine-residue acetyltransferase] S-acetyldihydrolipoyllysine + Thiamin diphosphate (R03270, EC 1.2.4.1). Catalysed by pyruvate dehydrogenase E1 component subunit alpha: SLGD_01782; pyruvate dehydrogenase E1 component subunit beta: SLGD_01781.
(3) [Dihydrolipoyllysine-residue acetyltransferase] S-acetyldihydrolipoyllysine => Acetyl-CoA + Enzyme N6-(dihydrolipoyl)lysine. Acetyl-CoA + Enzyme N6-(dihydrolipoyl)lysine <=> CoA + [Dihydrolipoyllysine-residue acetyltransferase] S-acetyldihydrolipoyllysine (R02569, EC 2.3.1.12). Catalysed by pyruvate dehydrogenase E2 component (dihydrolipoyllysine-residue acetyltransferase): SLGD_00232, SLGD_01780.
* Alternative to steps 1-3: Pyruvate => Acetyl-CoA. Pyruvate + CoA + NAD+ <=> Acetyl-CoA + CO2 + NADH + H+ (R00209, EC 1.2.1.104). Catalysed by pyruvate dehydrogenase E1 component subunit alpha: SLGD_01782; pyruvate dehydrogenase E1 component subunit beta: SLGD_01781; dihydrolipoyl dehydrogenase: SLGD_00229, SLGD_00513, SLGD_01397, SLGD_01779; pyruvate dehydrogenase E2 component (dihydrolipoyllysine-residue acetyltransferase): SLGD_00232, SLGD_01780.
(4) Enzyme N6-(dihydrolipoyl)lysine <=> Enzyme N6-(lipoyl)lysine. Enzyme N6-(dihydrolipoyl)lysine + NAD+ <=> Enzyme N6-(lipoyl)lysine + NADH + H+ (R07618, EC 1.8.1.4). Catalysed by dihydrolipoyl dehydrogenase: SLGD_00229, SLGD_00513, SLGD_01397, SLGD_01779.

Reaction sequence 2:
(1) Glycine + Lipoylprotein <=> [Protein]-S8-aminomethyldihydrolipoyllysine + CO2 (R03425, EC 1.4.4.2). Catalysed by glycine cleavage system P protein (glycine dehydrogenase) subunit 1: SLGD_01379; glycine cleavage system P protein (glycine dehydrogenase) subunit 2: SLGD_01380.
(2) [Protein]-S8-aminomethyldihydrolipoyllysine + Tetrahydrofolate <=> Dihydrolipoylprotein + 5,10-Methylenetetrahydrofolate + Ammonia (R04125, EC 2.1.2.10). Catalysed by glycine cleavage system T protein (aminomethyltransferase): SLGD_01378.
(3) Dihydrolipoylprotein <=> Lipoylprotein. Dihydrolipoylprotein + NAD+ <=> Lipoylprotein + NADH + H+ (R03815, EC 1.8.1.4). Catalysed by dihydrolipoyl dehydrogenase: SLGD_00229, SLGD_00513, SLGD_01397, SLGD_01779.
(4) From the substrate of step 2: Glycine + Tetrahydrofolate => Ammonia + 5,10-Methylenetetrahydrofolate. Glycine + Tetrahydrofolate + NAD+ <=> 5,10-Methylenetetrahydrofolate + Ammonia + CO2 + NADH + H+ (R01221, EC 1.4.1.27). Catalysed by glycine cleavage system P protein (glycine dehydrogenase) subunit 1: SLGD_01379; glycine cleavage system P protein (glycine dehydrogenase) subunit 2: SLGD_01380; dihydrolipoyl dehydrogenase: SLGD_00229, SLGD_00513, SLGD_01397, SLGD_01779; glycine cleavage system T protein (aminomethyltransferase): SLGD_01378; glycine cleavage system H protein: SLGD_02016.

Reaction sequence 3:
(1) Octanoyl-[acp] => [Glycine cleavage system H]-N6-octanoyl-L-lysine. Octanoyl-[acp] + Glycine cleavage system H <=> [Glycine cleavage system H]-N6-octanoyl-L-lysine + Acyl-carrier protein (R12428, EC 2.3.1.181). Catalysed by lipoyl(octanoyl) transferase: SLGD_01382.
(2) [Glycine cleavage system H]-N6-octanoyl-L-lysine => Dihydrolipoylprotein. [Glycine cleavage system H]-N6-octanoyl-L-lysine + [Fe-S] cluster scaffold protein carrying a [4Fe-4S]2+ cluster + 2 S-Adenosyl-L-methionine + 2 Reduced [2Fe-2S] ferredoxin + 8 H+ <=> Dihydrolipoylprotein + [Fe-S] cluster scaffold protein + 2 Hydrogen sulfide + 4 Fe2+ + 2 L-Methionine + 2 5'-Deoxyadenosine + 2 Oxidized [2Fe-2S] ferredoxin (R12424, EC 2.8.1.8). Catalysed by lipoyl synthase: SLGD_01948.
(3) Dihydrolipoylprotein => Enzyme N6-(dihydrolipoyl)lysine. Dihydrolipoylprotein + Lipoyl-carrier protein E2 <=> Glycine cleavage system H + Enzyme N6-(dihydrolipoyl)lysine (R12432, EC 2.3.1.204). Catalysed by lipoyl-[GcvH]:protein N-lipoyltransferase: SLGD_02296.

Further reactions:
* [Lipoyl-carrier protein E2]-N6-octanoyl-L-lysine => Enzyme N6-(dihydrolipoyl)lysine. [Lipoyl-carrier protein E2]-N6-octanoyl-L-lysine + [Fe-S] cluster scaffold protein carrying a [4Fe-4S]2+ cluster + 2 S-Adenosyl-L-methionine + 2 Reduced [2Fe-2S] ferredoxin + 8 H+ <=> Enzyme N6-(dihydrolipoyl)lysine + [Fe-S] cluster scaffold protein + 2 Hydrogen sulfide + 4 Fe2+ + 2 L-Methionine + 2 5'-Deoxyadenosine + 2 Oxidized [2Fe-2S] ferredoxin (R12423, EC 2.8.1.8). Catalysed by lipoyl synthase: SLGD_01948.
* Links Enzyme N6-(dihydrolipoyl)lysine + 2-Methylpropanoyl-CoA and [Dihydrolipoyllysine-residue (2-methylpropanoyl)transferase] S-(2-methylpropanoyl)dihydrolipoyllysine. 2-Methylpropanoyl-CoA + Enzyme N6-(dihydrolipoyl)lysine <=> CoA + [Dihydrolipoyllysine-residue (2-methylpropanoyl)transferase] S-(2-methylpropanoyl)dihydrolipoyllysine (R02662, EC 2.3.1.168). Catalysed by 2-oxoisovalerate dehydrogenase E2 component (dihydrolipoyl transacylase): SLGD_01400.
* Links Enzyme N6-(dihydrolipoyl)lysine + (S)-2-Methylbutanoyl-CoA and [Dihydrolipoyllysine-residue (2-methylpropanoyl)transferase] S-(2-methylbutanoyl)dihydrolipoyllysine. (S)-2-Methylbutanoyl-CoA + Enzyme N6-(dihydrolipoyl)lysine <=> CoA + [Dihydrolipoyllysine-residue (2-methylpropanoyl)transferase] S-(2-methylbutanoyl)dihydrolipoyllysine (R03174, EC 2.3.1.168). Catalysed by 2-oxoisovalerate dehydrogenase E2 component (dihydrolipoyl transacylase): SLGD_01400.
* Links Enzyme N6-(dihydrolipoyl)lysine + 3-Methylbutanoyl-CoA and [Dihydrolipoyllysine-residue (2-methylpropanoyl)transferase] S-(3-methylbutanoyl)dihydrolipoyllysine. 3-Methylbutanoyl-CoA + Enzyme N6-(dihydrolipoyl)lysine <=> CoA + [Dihydrolipoyllysine-residue (2-methylpropanoyl)transferase] S-(3-methylbutanoyl)dihydrolipoyllysine (R04097, EC 2.3.1.168). Catalysed by 2-oxoisovalerate dehydrogenase E2 component (dihydrolipoyl transacylase): SLGD_01400.
* 2-Oxoglutarate + Thiamin diphosphate => 3-Carboxy-1-hydroxypropyl-ThPP. 2-Oxoglutarate + Thiamin diphosphate <=> 3-Carboxy-1-hydroxypropyl-ThPP + CO2 (R00621, EC 1.2.4.2). Catalysed by 2-oxoglutarate dehydrogenase E1 component: SLGD_01507.
* 3-Carboxy-1-hydroxypropyl-ThPP + Enzyme N6-(lipoyl)lysine <=> [Dihydrolipoyllysine-residue succinyltransferase] S-succinyldihydrolipoyllysine + Thiamin diphosphate (R03316, EC 1.2.4.2). Catalysed by 2-oxoglutarate dehydrogenase E1 component: SLGD_01507.
* Links Thiamin diphosphate + 3-Methyl-2-oxobutanoic acid and 2-Methyl-1-hydroxypropyl-ThPP. 3-Methyl-2-oxobutanoic acid + Thiamin diphosphate <=> 2-Methyl-1-hydroxypropyl-ThPP + CO2 (R07599, EC 1.2.4.4). Catalysed by 2-oxoisovalerate dehydrogenase E1 component subunit alpha: SLGD_01398; 2-oxoisovalerate dehydrogenase E1 component subunit beta: SLGD_01399.
* Links 2-Methyl-1-hydroxypropyl-ThPP + Enzyme N6-(lipoyl)lysine and Thiamin diphosphate + [Dihydrolipoyllysine-residue (2-methylpropanoyl)transferase] S-(2-methylpropanoyl)dihydrolipoyllysine. 2-Methyl-1-hydroxypropyl-ThPP + Enzyme N6-(lipoyl)lysine <=> [Dihydrolipoyllysine-residue (2-methylpropanoyl)transferase] S-(2-methylpropanoyl)dihydrolipoyllysine + Thiamin diphosphate (R07600, EC 1.2.4.4). Catalysed by 2-oxoisovalerate dehydrogenase E1 component subunit alpha: SLGD_01398; 2-oxoisovalerate dehydrogenase E1 component subunit beta: SLGD_01399.
* Links Thiamin diphosphate + 4-Methyl-2-oxopentanoate and 3-Methyl-1-hydroxybutyl-ThPP. 4-Methyl-2-oxopentanoate + Thiamin diphosphate <=> 3-Methyl-1-hydroxybutyl-ThPP + CO2 (R07601, EC 1.2.4.4). Catalysed by 2-oxoisovalerate dehydrogenase E1 component subunit alpha: SLGD_01398; 2-oxoisovalerate dehydrogenase E1 component subunit beta: SLGD_01399.
* Links 3-Methyl-1-hydroxybutyl-ThPP + Enzyme N6-(lipoyl)lysine and Thiamin diphosphate + [Dihydrolipoyllysine-residue (2-methylpropanoyl)transferase] S-(3-methylbutanoyl)dihydrolipoyllysine. 3-Methyl-1-hydroxybutyl-ThPP + Enzyme N6-(lipoyl)lysine <=> [Dihydrolipoyllysine-residue (2-methylpropanoyl)transferase] S-(3-methylbutanoyl)dihydrolipoyllysine + Thiamin diphosphate (R07602, EC 1.2.4.4). Catalysed by 2-oxoisovalerate dehydrogenase E1 component subunit alpha: SLGD_01398; 2-oxoisovalerate dehydrogenase E1 component subunit beta: SLGD_01399.
* Links Thiamin diphosphate + (S)-3-Methyl-2-oxopentanoic acid and 2-Methyl-1-hydroxybutyl-ThPP. (S)-3-Methyl-2-oxopentanoic acid + Thiamin diphosphate <=> 2-Methyl-1-hydroxybutyl-ThPP + CO2 (R07603, EC 1.2.4.4). Catalysed by 2-oxoisovalerate dehydrogenase E1 component subunit alpha: SLGD_01398; 2-oxoisovalerate dehydrogenase E1 component subunit beta: SLGD_01399.
* Links 2-Methyl-1-hydroxybutyl-ThPP + Enzyme N6-(lipoyl)lysine and Thiamin diphosphate + [Dihydrolipoyllysine-residue (2-methylpropanoyl)transferase] S-(2-methylbutanoyl)dihydrolipoyllysine. 2-Methyl-1-hydroxybutyl-ThPP + Enzyme N6-(lipoyl)lysine <=> [Dihydrolipoyllysine-residue (2-methylpropanoyl)transferase] S-(2-methylbutanoyl)dihydrolipoyllysine + Thiamin diphosphate (R07604, EC 1.2.4.4). Catalysed by 2-oxoisovalerate dehydrogenase E1 component subunit alpha: SLGD_01398; 2-oxoisovalerate dehydrogenase E1 component subunit beta: SLGD_01399.
* [Dihydrolipoyllysine-residue succinyltransferase] S-glutaryldihydrolipoyllysine => Enzyme N6-(dihydrolipoyl)lysine + Glutaryl-CoA. Glutaryl-CoA + Enzyme N6-(dihydrolipoyl)lysine <=> CoA + [Dihydrolipoyllysine-residue succinyltransferase] S-glutaryldihydrolipoyllysine (R02571, EC 2.3.1.61). Catalysed by 2-oxoglutarate dehydrogenase E2 component (dihydrolipoamide succinyltransferase): SLGD_01506.
* [Dihydrolipoyllysine-residue succinyltransferase] S-succinyldihydrolipoyllysine => Succinyl-CoA + Enzyme N6-(dihydrolipoyl)lysine. Succinyl-CoA + Enzyme N6-(dihydrolipoyl)lysine <=> CoA + [Dihydrolipoyllysine-residue succinyltransferase] S-succinyldihydrolipoyllysine (R02570, EC 2.3.1.61). Catalysed by 2-oxoglutarate dehydrogenase E2 component (dihydrolipoamide succinyltransferase): SLGD_01506.
* (R)-Lipoate => Lipoyl-AMP. ATP + (R)-Lipoate <=> Diphosphate + Lipoyl-AMP (R07770, EC 6.3.1.20). Catalysed by lipoate---protein ligase: SLGD_00254, SLGD_01841.
* Octanoic acid => [Lipoyl-carrier protein E2]-N6-octanoyl-L-lysine. ATP + Octanoic acid + Lipoyl-carrier protein E2 <=> [Lipoyl-carrier protein E2]-N6-octanoyl-L-lysine + AMP + Diphosphate (R12429, EC 6.3.1.20). Catalysed by lipoate---protein ligase: SLGD_00254, SLGD_01841.
* (R)-Lipoate => Lipoylprotein. ATP + (R)-Lipoate + Glycine cleavage system H <=> Lipoylprotein + AMP + Diphosphate (R12433, EC 6.3.1.20). Catalysed by lipoate---protein ligase: SLGD_00254, SLGD_01841.
* Dihydrolipoate => Dihydrolipoyl-AMP. ATP + Dihydrolipoate <=> Dihydrolipoyl-AMP + Diphosphate (R12434). Catalysed by lipoate---protein ligase: SLGD_00254, SLGD_01841.
* (R)-Lipoate => Enzyme N6-(lipoyl)lysine. ATP + (R)-Lipoate + Lipoyl-carrier protein E2 <=> Enzyme N6-(lipoyl)lysine + AMP + Diphosphate (R12449, EC 6.3.1.20). Catalysed by lipoate---protein ligase: SLGD_00254, SLGD_01841.

The pathway described above: Lipoic acid metabolism - Staphylococcus lugdunensis HKU09-01
KEGG pathway slg00785
Class: Metabolism > Metabolism of cofactors and vitamins

Modules complete in this genome:
* Glycine cleavage system (M00621)
* Pyruvate oxidation, pyruvate => acetyl-CoA (M00307)
* Lipoic acid biosynthesis, animals and bacteria, octanoyl-ACP => dihydrolipoyl-H => dihydrolipoyl-E2 (M00883)
